# Tyrosine metabolism - Clostridium kluyveri DSM 555
KEGG pathway ckl00350
Organism: Clostridium kluyveri DSM 555 (Prokaryotes > Bacteria > Clostridia > Clostridium)
Projected from a reference pathway through KEGG orthologs, so not all of it need apply to this organism.
Class: Metabolism > Amino acid metabolism

## Reactions
- L-Tyrosine <=> 3-(4-Hydroxyphenyl)pyruvate. L-Tyrosine + 2-Oxoglutarate <=> 3-(4-Hydroxyphenyl)pyruvate + L-Glutamate (R00734, EC 2.6.1.1, 2.6.1.9). Catalysed by aspartate aminotransferase: aspC2 (CKL_1451), aspC3 (CKL_1570); histidinol-phosphate aminotransferase: hisC (CKL_1296); aspartate aminotransferase: aspC1 (CKL_0889).
- 3,4-Dihydroxyphenylethyleneglycol <=> 3,4-Dihydroxymandelaldehyde. 3,4-Dihydroxyphenylethyleneglycol + NAD+ <=> 3,4-Dihydroxymandelaldehyde + NADH + H+ (R04880, EC 1.1.1.1). Catalysed by acetaldehyde dehydrogenase / alcohol dehydrogenase: CKL_1077, aad (CKL_1614); alcohol dehydrogenase: CKL_1067, CKL_2967, CKL_2978, CKL_3000, CKL_3425.
